MapMan bin: Photosynthesis > photophosphorylation > linear electron flow > ferredoxin-NADP reductase (FNR) activity > FNR membrane-tethering
Species: Setaria viridis
Database: MapMan bin assignment (PLAZA 5.0)
Identifier: 1.1.5.2.2
Parent bin: Photosynthesis > photophosphorylation > linear electron flow > ferredoxin-NADP reductase (FNR) activity
Child terms with annotated genes: Photosynthesis > photophosphorylation > linear electron flow > ferredoxin-NADP reductase (FNR) activity > FNR membrane-tethering > FNR-recruitment protein (TROL) (1); Photosynthesis > photophosphorylation > linear electron flow > ferredoxin-NADP reductase (FNR) activity > FNR membrane-tethering > FNR-interacting protein (TIC62) (1)

Photosynthesis > photophosphorylation > linear electron flow > ferredoxin-NADP reductase (FNR) activity > FNR membrane-tethering > FNR-recruitment protein (TROL) (1):
LOC117863673

Photosynthesis > photophosphorylation > linear electron flow > ferredoxin-NADP reductase (FNR) activity > FNR membrane-tethering > FNR-interacting protein (TIC62) (1):
LOC140222017
